methyl indole-3-acetate interconversion

Organism: Solanum lycopersicum
Source: TomatoCyc table of 20230103 (computationally predicted pathway/genome database)

Identifier: PWY0A-6303
Synonyms: MeIAA interconversion; Methyl IAA biosynthesis; MeIAA biosynthesis
Pathway class: Auxin Biosynthesis
Linked pathways: (indol-3-yl)acetate -> indole-3-acetate biosynthesis II
Evidence in the reference record: experimental
References: PMID 16169896, 18467465, 19369216

Summary (from the reference record of this pathway):
Indole-3-acetic acid (IAA) is an abundant form of the potent phytohormone auxin. It affects many aspects of plant growth and development and also participates in responses to biotic and abiotic stimuli [PMID 15749753, 18541211]. IAA can be conjugated to a number of small molecules, including sugars and amino acids and it can be modified with additional functional groups, including a methyl group. All of these additions, including methylation, can affect the biological activity and biochemical properties of this important hormone [PMID 15749753]. The biological relevance of methyl IAA (MeIAA) is still under investigation. The addition of a methyl group to IAA converts it from an acid to a nonpolar compound and should enable it to cross membranes more easily. [PMID 18467465]. Some experiments suggest that MeIAA is an inactive form of IAA [PMID 18467465]. On the other hand, several studies have shown that the exogenous application of MeIAA can cause auxin-like phenotypic changes in plants, and, in some cases, the phenotypes are even stronger than when IAA is applied directly [PMID 16169896, 17926040]. Therefore, if MeIAA is inactive, this suggests that plants must have adequate levels of MeIAA methylesterase activity to convert exogenously applied MeIAA to IAA. Endogenous MeIAA, like methyl salicylate [PMID 17916738], may be a transport form of the hormone that is moved from its site of production to a site of auxin activity and then transformed into active IAA by methylesterases [PMID 18467465]. MeIAA is difficult to detect in plants [PMID 16169896, 18467465], and this compound only accumulates at very low levels in Arabidopsis [PMID 18367217] however it has been observed in a number of plant species (catalogued in KNApSAcK). In addition, the phenotypic effects caused by changes the levels of IAMT or MES activity in plants argue that this pathway is important for normal plant growth and development [PMID 16169896, 18467465]. Additional work will be needed to clarify the biological role of MeIAA and to identify the taxonomic distribution of this pathway that can reversibly methylate an important regulator of plant growth, development, and environmental response. Please note: Neither MeIAA nor MeIAA methylesterase activity have been experimentally verified in Populus trichocarpa or Picea glauca even though both have active IAA methyltransferases [PMID 17499822, 19369216]. However, it seems likely that the back reaction occurs. Notably, Populus trichocarpa and other Picea species do have predicted proteins with high similarity to the MeIAA methylesterase from Arabidopsis.

Reactions in order:
1. S-adenosyl-L-methionine + (indol-3-yl)acetate => methyl (indol-3-yl)acetate + S-adenosyl-L-homocysteine (EC 2.1.1.278; RXN-9825)
   enzyme: indole-3-acetate carboxyl methyltransferase, encoded by Solyc07g064990.3, Solyc12g014500.3
   follows step 2
2. methyl (indol-3-yl)acetate + H2O => (indol-3-yl)acetate + methanol (EC 3.1.1.1; RXN0A-10711)
   no enzyme is linked to this step in the database

Genes (2): Solyc07g064990, Solyc12g014500
